Biotin biosynthesis in Thiomonas bhubaneswarensis

Class: Cofactor biosynthesis. Proteins placed by automatic annotation (unreviewed entries).

Sub-pathway: 7,8-diaminononanoate from 8-amino-7-oxononanoate (SAM route)
Step 1 of 1: adenosylmethionine--8-amino-7-oxononanoate transaminase (EC 2.6.1.62). Genes: bioA (Ga0061069_11234, A0A0K6IB27)
  (8S)-8-amino-7-oxononanoate + S-adenosyl-L-methionine = S-adenosyl-4-methylsulfanyl-2-oxobutanoate + (7R,8S)-7,8-diammoniononanoate [RHEA:16861]

Sub-pathway: biotin from 7,8-diaminononanoate
Step 1 of 2: dethiobiotin synthase (EC 6.3.3.3). Genes: bioD (Ga0061069_11236, A0A0K6IB33)
  (7R,8S)-7,8-diammoniononanoate + CO2 + ATP = (4R,5S)-dethiobiotin + ADP + phosphate + 3 H(+) [RHEA:15805]
Step 2 of 2: biotin synthase (EC 2.8.1.6). Genes: bioB (Ga0061069_101245, A0A0K6HRD0)
  (4R,5S)-dethiobiotin + (sulfur carrier)-SH + 2 reduced [2Fe-2S]-[ferredoxin] + 2 S-adenosyl-L-methionine = (sulfur carrier)-H + biotin + 2 5'-deoxyadenosine + 2 L-methionine + 2 oxidized [2Fe-2S]-[ferredoxin] [RHEA:22060]

Not placed at a step:
Member: 8-amino-7-oxononanoate synthase (EC 2.3.1.47). Genes: bioF (Ga0061069_11235, A0A0K6IAA0)
  6-carboxyhexanoyl-[ACP] + L-alanine + H(+) = (8S)-8-amino-7-oxononanoate + holo-[ACP] + CO2 [RHEA:42288]
